Pathway: Tryptophan metabolism - Pseudoalteromonas issachenkonii
KEGG pathway pia00380
Organism: Pseudoalteromonas issachenkonii (Prokaryotes > Bacteria > other Gammaproteobacteria > Pseudoalteromonas)
Derived from the reference map by orthology, which does not show that the pathway is active here.
Only part of this genome's gene assignments is listed here.
Class: Metabolism > Amino acid metabolism

Reactions:
* 3-Hydroxykynurenamine => 4,8-Dihydroxyquinoline. 3-Hydroxykynurenamine + Oxygen <=> 4,8-Dihydroxyquinoline + Ammonia + Hydrogen peroxide (R04907, EC 1.4.3.4). Catalysed by monoamine oxidase: PI2015_1668.
* 2-Oxoadipate => Glutaryl-CoA. 2-Oxoadipate + CoA + NAD+ <=> Glutaryl-CoA + CO2 + NADH + H+ (R01933, EC 1.2.1.-). Catalysed by dihydrolipoyl dehydrogenase: PI2015_2243, PI2015_2640.
* Crotonoyl-CoA => (S)-3-Hydroxybutanoyl-CoA. (S)-3-Hydroxybutanoyl-CoA <=> Crotonoyl-CoA + H2O (R03026, EC 4.2.1.17). Catalysed by 3-hydroxyacyl-CoA dehydrogenase / enoyl-CoA hydratase / 3-hydroxybutyryl-CoA epimerase: PI2015_1012.
* (S)-3-Hydroxybutanoyl-CoA => Acetoacetyl-CoA. (S)-3-Hydroxybutanoyl-CoA + NAD+ <=> Acetoacetyl-CoA + NADH + H+ (R01975, EC 1.1.1.35). Catalysed by 3-hydroxyacyl-CoA dehydrogenase / enoyl-CoA hydratase / 3-hydroxybutyryl-CoA epimerase: PI2015_1012.
* Acetoacetyl-CoA => Acetyl-CoA. 2 Acetyl-CoA <=> CoA + Acetoacetyl-CoA (R00238, EC 2.3.1.9). Catalysed by acetyl-CoA C-acetyltransferase: PI2015_1451, PI2015_1516.
* 5-Hydroxykynurenamine => 4,6-Dihydroxyquinoline. 5-Hydroxykynurenamine + H2O + Oxygen <=> 4,6-Dihydroxyquinoline + Ammonia + Hydrogen peroxide + H2O (R04908, EC 1.4.3.4). Catalysed by monoamine oxidase: PI2015_1668.
* Serotonin => 5-Hydroxyindoleacetaldehyde. Serotonin + H2O + Oxygen <=> 5-Hydroxyindoleacetaldehyde + Ammonia + Hydrogen peroxide (R02908, EC 1.4.3.4). Catalysed by monoamine oxidase: PI2015_1668.
* Tryptamine => Indole-3-acetaldehyde. Tryptamine + H2O + Oxygen <=> Indole-3-acetaldehyde + Ammonia + Hydrogen peroxide (R02173, EC 1.4.3.4). Catalysed by monoamine oxidase: PI2015_1668.
